# Fructose and mannose metabolism - Radiobacillus deserti
KEGG pathway aqt00051
Organism: Radiobacillus deserti (Prokaryotes > Bacteria > Bacilli > Radiobacillus)
Projected from a reference pathway through KEGG orthologs, so not all of it need apply to this organism.
Class: Metabolism > Carbohydrate metabolism

## Reactions
- D-Fructose 6-phosphate <=> D-Mannose 6-phosphate. D-Mannose 6-phosphate <=> D-Fructose 6-phosphate (R00772, EC 5.3.1.8). Catalysed by mannose-6-phosphate isomerase: manA (FN924_18565).
- D-Fructose => D-Fructose 6-phosphate. ATP + D-Fructose <=> ADP + D-Fructose 6-phosphate (R00760, EC 2.7.1.4). Catalysed by fructokinase: FN924_17555.
- D-Fructose 6-phosphate => D-Fructose 1,6-bisphosphate. ATP + D-Fructose 6-phosphate <=> ADP + D-Fructose 1,6-bisphosphate (R00756, EC 2.7.1.11). Catalysed by 6-phosphofructokinase 1: pfkA (FN924_11985).
- D-Fructose 1,6-bisphosphate => D-Fructose 6-phosphate. D-Fructose 1,6-bisphosphate + H2O <=> D-Fructose 6-phosphate + Orthophosphate (R00762, EC 3.1.3.11). Catalysed by fructose-1,6-bisphosphatase II: glpX (FN924_07000), glpX (FN924_16775).
- D-Fructose 1,6-bisphosphate <=> D-Glyceraldehyde 3-phosphate. D-Fructose 1,6-bisphosphate <=> Glycerone phosphate + D-Glyceraldehyde 3-phosphate (R01068, EC 4.1.2.13). Catalysed by fructose-bisphosphate aldolase, class II: FN924_16790.
- D-Glyceraldehyde 3-phosphate <=> Glycerone phosphate (R01015, EC 5.3.1.1). Catalysed by triosephosphate isomerase (TIM): FN924_14045.
- D-Fructose 1-phosphate <=> Glycerone phosphate + D-Glyceraldehyde (R02568, EC 4.1.2.13). Catalysed by fructose-bisphosphate aldolase, class II: FN924_16790.
- alpha-D-Glucose <=> D-Fructose (R00878, EC 5.3.1.5). Catalysed by xylose isomerase: xylA (FN924_15175).
- D-Allose 6-phosphate <=> D-Allulose 6-phosphate (R09030, EC 5.3.1.6). Catalysed by ribose 5-phosphate isomerase B: rpiB (FN924_16715).
- D-Mannitol 1-phosphate <=> D-Fructose 6-phosphate. D-Mannitol 1-phosphate + NAD+ <=> D-Fructose 6-phosphate + NADH + H+ (R00758, EC 1.1.1.17). Catalysed by mannitol-1-phosphate 5-dehydrogenase: FN924_17685.
- Mannitol => D-Mannitol 1-phosphate. Protein N(pi)-phospho-L-histidine + Mannitol <=> Protein histidine + D-Mannitol 1-phosphate (R02704, EC 2.7.1.197). Catalysed by mannitol PTS system EIIA component: FN924_17690; mannitol PTS system EIICBA or EIICB component: FN924_17700.
